# Photosynthesis > photophosphorylation > ATP synthase complex

Organism: Lonicera japonica
Source: MapMan bin assignment (PLAZA 5.0)

Photosynthesis > photophosphorylation > ATP synthase complex > membrane CF0 subcomplex (6):
Lj2C1239T52, Lj2C1239T72, Lj2C1238G11, Lj7A724T61, Lj2C1238T11, Lj2C1237G0

Photosynthesis > photophosphorylation > ATP synthase complex > peripheral CF1 subcomplex (9):
- Lj2A1233T117
- Lj2A1239T190
- Lj2C1235T31
- Lj2C1237G35
- Lj2C1239T59
- Lj2P268T28
- Lj4A710G52
- Lj4P109T42
- Lj8P170T23

Photosynthesis > photophosphorylation > ATP synthase complex > assembly (4):
Lj1A681T38, Lj5C191G8, Lju1655A0G36, Lju41A8T104

Identifier: 1.1.9
Parent bin: Photosynthesis > photophosphorylation
Child terms with annotated genes: Photosynthesis > photophosphorylation > ATP synthase complex > membrane CF0 subcomplex (6); Photosynthesis > photophosphorylation > ATP synthase complex > peripheral CF1 subcomplex (9); Photosynthesis > photophosphorylation > ATP synthase complex > assembly (4)
